DUMP biosynthesis in Pseudonocardia cypriaca

Class: Pyrimidine metabolism. Proteins placed by automatic annotation (unreviewed entries).

Sub-pathway: dUMP from dCTP
Step 1 of 1: dCTP deaminase (dUMP-forming) (EC 3.5.4.30). Genes: dcd (FB388_7309, A0A543FPT5)
  dCTP + 2 H2O = dUMP + NH4(+) + diphosphate [RHEA:19205]

Sub-pathway: dUMP from dCTP (dUTP route)
Step 2 of 2: dUTP diphosphatase (EC 3.6.1.23). Genes: dut (FB388_4520, A0A543FTZ7)
  dUTP + H2O = dUMP + diphosphate + H(+) [RHEA:10248]
